EMBL GEMs Rhodococcus tukisamuensis NBRC 100609: Lipids
Organism: Rhodococcus tukisamuensis NBRC 100609
5 reactions and 5 genes.
The model file names no subsystems; reactions are grouped by the subsystem or pathway that their identifiers have in BiGG, VMH, KEGG or MetaCyc, so a group may be only a fragment of its pathway.

reaction | equation | compartment | EC | gene rule | PMID
ACACT5r_1: Acetyl CoA C acyltransferase  decanoyl CoA | Acetyl-CoA + Decanoyl CoA ⇌ 3-Oxododecanoyl-CoA + CoA | cytosol | 2.3.1.16 | WP_072847263.1 | -
ACACT6r_1: Acetyl CoA C acyltransferase  dodecanoyl CoA | Acetyl-CoA + Dodecanoyl CoA n C120CoA ⇌ 3-Oxotetradecanoyl-CoA + CoA | cytosol | - | WP_072847263.1 | -
ACOAD20: Acyl CoA dehydrogenase  2 methylbutnoyl CoA | O2 + 2 2-Methylbutanoyl-CoA → 2 H2O + 2 Trans-2-Methylbut-2-enoyl-CoA | cytosol | 1.3.99.2 | WP_072842781.1 or WP_072846489.1 | -
ACOAD4_1: Acyl CoA dehydrogenase  decanoyl CoA | NAD+ + Decanoyl CoA ⇌ Trans-Dec-2-enoyl-CoA + H+ + NADH | cytosol | 1.1.1, 1.3.99.3 | WP_072843642.1 or WP_072845911.1 | -
ACOAD5_1: Acyl CoA dehydrogenase  dodecanoyl CoA | NAD+ + Dodecanoyl CoA n C120CoA ⇌ H+ + NADH + Trans Dodec 2 enoyl CoA | cytosol | - | WP_072843642.1 or WP_072845911.1 | -

Genes: WP_072847263.1, WP_072842781.1, WP_072846489.1, WP_072843642.1, WP_072845911.1